Organism: Chryseobacterium rhizoplanae. Proteins placed by automatic annotation (unreviewed entries).

Sub-pathway: (R)-pantoate from 3-methyl-2-oxobutanoate
Step 1 of 2: 3-methyl-2-oxobutanoate hydroxymethyltransferase (EC 2.1.2.11). Genes: panB (SAMN06265171_107130, A0A521E9X2)
  (6R)-5,10-methylene-5,6,7,8-tetrahydrofolate + 3-methyl-2-oxobutanoate + H2O = 2-dehydropantoate + (6S)-5,6,7,8-tetrahydrofolate [RHEA:11824]
Step 2 of 2: 2-dehydropantoate 2-reductase (EC 1.1.1.169). Genes: SAMN06265171_101322 (A0A521ANN9)
  (R)-pantoate + NADP(+) = 2-dehydropantoate + NADPH + H(+) [RHEA:16233]

Sub-pathway: beta-alanine from L-aspartate
Step 1 of 1: aspartate 1-decarboxylase (EC 4.1.1.11). Genes: panD (SAMN06265171_103191, A0A521CMQ2)
  L-aspartate + H(+) = beta-alanine + CO2 [RHEA:19497]

Sub-pathway: (R)-pantothenate from (R)-pantoate and beta-alanine
Step 1 of 1: pantoate--beta-alanine ligase (AMP-forming) (EC 6.3.2.1). Genes: panC (SAMN06265171_112114, A0A521F8G4)
  (R)-pantoate + beta-alanine + ATP = (R)-pantothenate + AMP + diphosphate + H(+) [RHEA:10912]

Pathway: (R)-pantothenate biosynthesis (cofactor biosynthesis) in Chryseobacterium rhizoplanae.
